A KEGG organism pathway
Organism: Dactylosporangium roseum (Prokaryotes > Bacteria > Actinomycetota > Dactylosporangium)
Projected from a reference pathway through KEGG orthologs, so not all of it need apply to this organism.
Only part of this genome's gene assignments is listed here.

Genes:
  Drose_07935: ribonuclease III [K03685; EC 3.1.26.3]
  orn (Drose_32520): oligoribonuclease [K13288; EC 3.1.-.-]

Name of this pathway: Ribosome biogenesis in eukaryotes - Dactylosporangium roseum
KEGG pathway dros03008
Class: Genetic Information Processing > Translation

Ribosomes are the cellular factories responsible for making proteins. In eukaryotes, ribosome biogenesis involves the production and correct assembly of four rRNAs and about 80 ribosomal proteins. It requires hundreds of factors not present in the mature particle. In the absence of these proteins, ribosome biogenesis is stalled and cell growth is terminated even under optimal growth conditions. The primary pre-rRNA transcript is assembled into the 90S pre-ribosome, which contains both 40S and 60S assembly factors. Within this complex, the pre-rRNA is cleaved. pre-60S ribosomes are subjected to several sequential processing steps in the nucleoplasm involving numerous assembly intermediates before it is exported to the cytoplasm and matured into the 60S ribosomal subunit. The pre-40S ribosome is matured to the small ribosomal subunit in the cytoplasm by cleavage.
